Organism: Carpinus fangiana
Source: MapMan bin assignment (PLAZA 5.0)

Genes assigned to this bin (2):
- Cfa015872
- Cfa011555

MapMan bin: Solute transport > carrier-mediated transport > MFS superfamily > SP family > hexose transporter (VGT)
Identifier: 24.2.2.1.2
Parent bin: Solute transport > carrier-mediated transport > MFS superfamily > SP family
